D-alanine biosynthesis in Flavobacterium fryxellicola

Class: Amino-acid biosynthesis. Proteins placed by automatic annotation (unreviewed entries).

Sub-pathway: D-alanine from L-alanine
Step 1 of 1: alanine racemase (EC 5.1.1.1). Genes: FBFR_08135 (A0A167XSB4), FBFR_02375 (A0A167ZF83)
  L-alanine = D-alanine [RHEA:20249]
